Glutathione metabolism - Fibrella sp. ES10-3-2-2
KEGG pathway fib00480
Organism: Fibrella sp. ES10-3-2-2 (Prokaryotes > Bacteria > Bacteroidota > Fibrella)
Genes are placed on KEGG's reference pathway by orthology. The organism may not use every step.
Class: Metabolism > Metabolism of other amino acids

## Reactions
- L-Glutamate => gamma-L-Glutamyl-L-cysteine. ATP + L-Glutamate + L-Cysteine <=> ADP + Orthophosphate + gamma-L-Glutamyl-L-cysteine (R00894, EC 6.3.2.2). Catalysed by glutamate---cysteine ligase / carboxylate-amine ligase: A6C57_19465.
- 5-Oxoproline => L-Glutamate. ATP + 5-Oxoproline + 2 H2O <=> ADP + Orthophosphate + L-Glutamate (R00251, EC 3.5.2.9). Catalysed by 5-oxoprolinase (ATP-hydrolysing): A6C57_08245.
- Glutathione => Glutathione disulfide. Hydrogen peroxide + 2 Glutathione <=> Glutathione disulfide + 2 H2O (R00274, EC 1.11.1.9). Catalysed by glutathione peroxidase: A6C57_19425.
- Glutathione => Cys-Gly + L-Glutamate. Glutathione + H2O <=> Cys-Gly + L-Glutamate (R00494, EC 3.4.19.13). Catalysed by gamma-glutamyltranspeptidase / glutathione hydrolase: A6C57_05060, A6C57_20555.
- Cys-Gly => Glycine + L-Cysteine. Cys-Gly + H2O <=> L-Cysteine + Glycine (R00899, EC 3.4.11.1, 3.4.11.2). Catalysed by leucyl aminopeptidase: A6C57_01525; aminopeptidase N: A6C57_23720.
- Glutathione + L-Amino acid => (5-L-Glutamyl)-L-amino acid + Cys-Gly. Glutathione + L-Amino acid <=> Cys-Gly + (5-L-Glutamyl)-L-amino acid (R01262, EC 2.3.2.2). Catalysed by gamma-glutamyltranspeptidase / glutathione hydrolase: A6C57_05060, A6C57_20555.
- R-S-Glutathione => R-S-Cysteinylglycine + L-Glutamate. R-S-Glutathione + H2O <=> R-S-Cysteinylglycine + L-Glutamate (R03916, EC 2.3.2.2). Catalysed by gamma-glutamyltranspeptidase / glutathione hydrolase: A6C57_05060, A6C57_20555.
- R-S-Cysteinylglycine => S-Substituted L-cysteine + Glycine. R-S-Cysteinylglycine + H2O <=> S-Substituted L-cysteine + Glycine (R04951, EC 3.4.11.1, 3.4.11.2). Catalysed by leucyl aminopeptidase: A6C57_01525; aminopeptidase N: A6C57_23720.
- NADP+ => NADPH. Isocitrate + NADP+ <=> 2-Oxoglutarate + CO2 + NADPH + H+ (R00267, EC 1.1.1.42). Catalysed by isocitrate dehydrogenase: A6C57_00770.
- NADP+ => NADPH. 6-Phospho-D-gluconate + NADP+ <=> D-Ribulose 5-phosphate + CO2 + NADPH + H+ (R01528, EC 1.1.1.44). Catalysed by 6-phosphogluconate dehydrogenase: A6C57_20350.
- NADP+ => NADPH. beta-D-Glucose 6-phosphate + NADP+ <=> D-Glucono-1,5-lactone 6-phosphate + NADPH + H+ (R02736, EC 1.1.1.363, 1.1.1.49). Catalysed by glucose-6-phosphate 1-dehydrogenase: A6C57_20855.
- Putrescine => Spermidine. S-Adenosylmethioninamine + Putrescine <=> 5'-Methylthioadenosine + Spermidine (R01920, EC 2.5.1.16). Catalysed by spermidine synthase: A6C57_10240.
- Cadaverine => Aminopropylcadaverine. S-Adenosylmethioninamine + Cadaverine <=> 5'-Methylthioadenosine + Aminopropylcadaverine (R08359, EC 2.5.1.16). Catalysed by spermidine synthase: A6C57_10240.
